Lipoic acid metabolism - Bacillus mojavensis
KEGG pathway bmoj00785
Organism: Bacillus mojavensis (Prokaryotes > Bacteria > Bacilli > Bacillus)
Projected from a reference pathway through KEGG orthologs, so not all of it need apply to this organism.
Class: Metabolism > Metabolism of cofactors and vitamins

[Lipoic acid biosynthesis, animals and bacteria, octanoyl-ACP => dihydrolipoyl-H => dihydrolipoyl-E2 (module M00883, complete in this genome)]
(1) Octanoyl-[acp] => [Glycine cleavage system H]-N6-octanoyl-L-lysine. Octanoyl-[acp] + Glycine cleavage system H <=> [Glycine cleavage system H]-N6-octanoyl-L-lysine + Acyl-carrier protein (R12428, EC 2.3.1.181). Catalysed by lipoyl(octanoyl) transferase: lipM (HC660_23330).
(2) [Glycine cleavage system H]-N6-octanoyl-L-lysine => Dihydrolipoylprotein. [Glycine cleavage system H]-N6-octanoyl-L-lysine + [Fe-S] cluster scaffold protein carrying a [4Fe-4S]2+ cluster + 2 S-Adenosyl-L-methionine + 2 Reduced [2Fe-2S] ferredoxin + 8 H+ <=> Dihydrolipoylprotein + [Fe-S] cluster scaffold protein + 2 Hydrogen sulfide + 4 Fe2+ + 2 L-Methionine + 2 5'-Deoxyadenosine + 2 Oxidized [2Fe-2S] ferredoxin (R12424, EC 2.8.1.8). Catalysed by lipoyl synthase: lipA (HC660_31150).
(3) Dihydrolipoylprotein => Enzyme N6-(dihydrolipoyl)lysine. Dihydrolipoylprotein + Lipoyl-carrier protein E2 <=> Glycine cleavage system H + Enzyme N6-(dihydrolipoyl)lysine (R12432, EC 2.3.1.204). Catalysed by lipoyl-[GcvH]:protein N-lipoyltransferase: lipL (HC660_36720).

[Further reactions]
  [Lipoyl-carrier protein E2]-N6-octanoyl-L-lysine => Enzyme N6-(dihydrolipoyl)lysine. [Lipoyl-carrier protein E2]-N6-octanoyl-L-lysine + [Fe-S] cluster scaffold protein carrying a [4Fe-4S]2+ cluster + 2 S-Adenosyl-L-methionine + 2 Reduced [2Fe-2S] ferredoxin + 8 H+ <=> Enzyme N6-(dihydrolipoyl)lysine + [Fe-S] cluster scaffold protein + 2 Hydrogen sulfide + 4 Fe2+ + 2 L-Methionine + 2 5'-Deoxyadenosine + 2 Oxidized [2Fe-2S] ferredoxin (R12423, EC 2.8.1.8). Catalysed by lipoyl synthase: lipA.
  (R)-Lipoate => Lipoyl-AMP. ATP + (R)-Lipoate <=> Diphosphate + Lipoyl-AMP (R07770, EC 6.3.1.20). Catalysed by lipoate---protein ligase: lplJ (HC660_10810).
  Octanoic acid => [Lipoyl-carrier protein E2]-N6-octanoyl-L-lysine. ATP + Octanoic acid + Lipoyl-carrier protein E2 <=> [Lipoyl-carrier protein E2]-N6-octanoyl-L-lysine + AMP + Diphosphate (R12429, EC 6.3.1.20). Catalysed by lipoate---protein ligase: lplJ.
  (R)-Lipoate => Lipoylprotein. ATP + (R)-Lipoate + Glycine cleavage system H <=> Lipoylprotein + AMP + Diphosphate (R12433, EC 6.3.1.20). Catalysed by lipoate---protein ligase: lplJ.
  Dihydrolipoate => Dihydrolipoyl-AMP. ATP + Dihydrolipoate <=> Dihydrolipoyl-AMP + Diphosphate (R12434). Catalysed by lipoate---protein ligase: lplJ.
  (R)-Lipoate => Enzyme N6-(lipoyl)lysine. ATP + (R)-Lipoate + Lipoyl-carrier protein E2 <=> Enzyme N6-(lipoyl)lysine + AMP + Diphosphate (R12449, EC 6.3.1.20). Catalysed by lipoate---protein ligase: lplJ.

[Modules complete in this genome]
  Glycine cleavage system (M00621)
  Pyruvate oxidation, pyruvate => acetyl-CoA (M00307)
  Lipoic acid biosynthesis, animals and bacteria, octanoyl-ACP => dihydrolipoyl-H => dihydrolipoyl-E2 (M00883)
